Pathway: DNA replication - Pseudomonas protegens Pf-5
KEGG pathway pfl03030
Organism: Pseudomonas protegens Pf-5 (Prokaryotes > Bacteria > other Gammaproteobacteria > Pseudomonas)
Genes are placed on KEGG's reference pathway by orthology. The organism may not use every step.
Class: Genetic Information Processing > Replication and repair

Genes
dnaQ (PFL_3294): DNA polymerase III, epsilon subunit [K02342; EC 2.7.7.7]
PFL_5412: exonuclease family protein [K02342; EC 2.7.7.7]
PFL_5703: exonuclease [K02342; EC 2.7.7.7]
dnaE (PFL_1191): DNA polymerase III, alpha subunit [K02337; EC 2.7.7.7]
dnaX (PFL_1904): DNA polymerase III, gamma and tau subunit [K02343; EC 2.7.7.7]
holB (PFL_1802): DNA polymerase III, delta' subunit [K02341; EC 2.7.7.7]
holA (PFL_5441): DNA polymerase III, delta subunit [K02340; EC 2.7.7.7]
holC (PFL_1065): DNA polymerase III, chi subunit [K02339; EC 2.7.7.7]
dnaN (PFL_0002): DNA polymerase III, beta subunit [K02338; EC 2.7.7.7]
dnaB_2 (PFL_0583): replicative DNA helicase [K02314; EC 5.6.2.3]
dnaB_1 (PFL_4663): replicative DNA helicase [K02314; EC 5.6.2.3]
dnaG (PFL_5662): DNA primase [K02316; EC 2.7.7.101]
ssb (PFL_5552): single-strand DNA-binding protein [K03111]
PFL_4671: putative single-strand binding protein [K03111]
rnhA (PFL_3297): ribonuclease HI [K03469; EC 3.1.26.4]
rnhB (PFL_1190): ribonuclease HII [K03470; EC 3.1.26.4]
polA (PFL_0082): DNA-directed DNA polymerase [K02335; EC 2.7.7.7]
ligA (PFL_1893): DNA ligase (NAD+) [K01972; EC 6.5.1.2]
ligA (PFL_5789): NAD-dependent DNA ligase adenylation domain protein [K01972; EC 6.5.1.2]
